MapMan bin: RNA processing > organelle machinery > RNA modification > C-to-U RNA editing > PPR-type RNA editing factor activities > RNA editing factor (CRR28)
Species: Tarenaya hassleriana
Database: MapMan bin assignment (PLAZA 5.0)
Identifier: 16.11.3.3.4.46
Parent bin: RNA processing > organelle machinery > RNA modification > C-to-U RNA editing > PPR-type RNA editing factor activities

Genes assigned to this bin (1):
- THA.LOC104819786
